Pantothenate/CoA biosynthesis in Acetohalobium arabaticum DSM 5501

Genome GCF_000144695.1 (Clostridia); 6 of 13 orthologous groups present.

- PanB, Ketopantoate hydroxymethyltransferase (COG0413; EC 2.1.2.11): acear_RS00640 (WP_013277112.1, 266 aa), acear_RS04885 (WP_013277900.1, 283 aa), acear_RS09870 (WP_013278870.1, 283 aa)
  (6R)-5,10-methylene-5,6,7,8-tetrahydrofolate + 3-methyl-2-oxobutanoate + H2O = 2-dehydropantoate + (6S)-5,6,7,8-tetrahydrofolate
- PanD, Aspartate 1-decarboxylase (COG0853; EC 4.1.1.11): acear_RS00650 (WP_013277114.1, 117 aa)
  L-aspartate + H(+) = beta-alanine + CO2
- PanC, Pantothenate synthetase (pantoate--beta-alanine ligase, AMP-forming) (COG0414; EC 6.3.2.1): acear_RS00645 (WP_013277113.1, 282 aa)
  (R)-pantoate + beta-alanine + ATP = (R)-pantothenate + AMP + diphosphate + H(+)
- CoaBC, Phosphopantothenoylcysteine synthetase (COG0452; EC 4.1.1.36;EC 6.3.2.5): acear_RS07490 (WP_245526676.1, 403 aa)
  N-[(R)-4-phosphopantothenoyl]-L-cysteine + H(+) = (R)-4'-phosphopantetheine + CO2; (R)-4'-phosphopantothenate + L-cysteine + CTP = N-[(R)-4-phosphopantothenoyl]-L-cysteine + CMP + diphosphate + H(+)
- CoaD, Phosphopantetheine adenylyltransferase (COG0669; EC 2.7.7.3): acear_RS07330 (WP_013278372.1, 161 aa)
  (R)-4'-phosphopantetheine + ATP + H(+) = 3'-dephospho-CoA + diphosphate
- CoaE, Dephospho-CoA kinase (COG0237; EC 2.7.1.24): acear_RS01875 (WP_013277338.1, 204 aa)
  3'-dephospho-CoA + ATP = ADP + CoA + H(+)
Not found in this genome: PanE (COG1893), GadA (COG0076), aPPS (COG1701), CoaA (COG1072), PanK (COG5146), PoK (COG1829), CAB4 (COG1019)
